S-adenosyl-L-methionine biosynthesis in Maribellus luteus

Class: Amino-acid biosynthesis. Proteins placed by automatic annotation (unreviewed entries).

Sub-pathway: S-adenosyl-L-methionine from L-methionine
Step 1 of 1: methionine adenosyltransferase (EC 2.5.1.6). Genes: metK (D1614_09895, A0A399T3S9)
  L-methionine + ATP + H2O = S-adenosyl-L-methionine + phosphate + diphosphate [RHEA:21080]
